Organism: Mus musculus (translated from human by orthology)
Evidence: text mining, prediction, high-throughput screens or automatic expansion of pathway diagrams; not curated as such by hand

Text-mined or predicted regulation:
Egf (Pro-epidermal growth factor) acts on [this gene product] [BEL-Large-Corpus; PMID 17081983]
Egr1 (Early growth response protein 1) regulates transcription of [this gene product] [PAZAR, DoRothEA confidence D; PMID 20690147]
Hoxa9 (Homeobox protein Hox-A9) induces transcription of [this gene product] [ExTRI; PMID 23207902]
Tp53 (Cellular tumor antigen p53) regulates transcription of [this gene product] [PAZAR, DoRothEA confidence D; PMID 21394211]
Transcription factors without a cited paper, each regulates transcription of [this gene product]: Cebpa, Ctcf, E2f4, Esr1, Fos, Foxa1, Gata3, Hnf4a, Mitf, Prdm14, Spi1, Stat1, Tfap2c, Znf263 [PAZAR, DoRothEA confidence D]; Cebpd, Esr2, Hmbox1, Nr1h3, Pax8, Setdb1, Sox6, Znf750 [ReMap, DoRothEA confidence D]; Gata1 [HOCOMOCO, ReMap, DoRothEA confidence C]; Gata2 [HOCOMOCO, PAZAR, ReMap, DoRothEA confidence B]

Target: Scmh1
Identifier: Q8K214
Protein name: Polycomb protein SCMH1